Glutathione biosynthesis in Halomonas korlensis

Class: Sulfur metabolism. Proteins placed by automatic annotation (unreviewed entries).

Sub-pathway: glutathione from L-cysteine and L-glutamate
Step 1 of 2: glutamate--cysteine ligase (EC 6.3.2.2). Genes: gshA (SAMN04487955_102196, A0A1I7G2D8)
  L-cysteine + L-glutamate + ATP = gamma-L-glutamyl-L-cysteine + ADP + phosphate + H(+) [RHEA:13285]
Step 2 of 2: glutathione synthase (EC 6.3.2.3). Genes: gshB (SAMN04487955_103191, A0A1I7GRK9)
  gamma-L-glutamyl-L-cysteine + glycine + ATP = glutathione + ADP + phosphate + H(+) [RHEA:13557]
